# Redox homeostasis > glutathione-based redox regulation > glutathione S-transferase activities > class lambda glutathione S-transferase

Organism: Triticum turgidum
Source: MapMan bin assignment (PLAZA 5.0)

Genes assigned to this bin (8):
TRITD4Av1G048280 TRITD4Av1G048290 TRITD4Av1G048300 TRITD4Av1G048450 TRITD4Bv1G123770 TRITD4Bv1G123790 TRITD4Bv1G123890 TRITD7Av1G242630

Identifier: 10.3.3.5
Parent bin: Redox homeostasis > glutathione-based redox regulation > glutathione S-transferase activities
